Haecon_GEMv04 (haecon-GEM): Pantothenate and CoA metabolism
Organism: Haemonchus contortus
17 reactions and 6 genes.

1. N-((R)-Pantothenoyl)-L-cysteine carboxy-lyase, EC 4.1.1.30
   H+ + N-pantothenoylcysteine → CO2 + pantetheine  (cytosol)
   Evidence: PMID 13163064

2. (R)-4'-phosphopantothenate:L-cysteine ligase, EC 6.3.2.5
   CTP + cysteine + D-4-phosphopantothenate → (R)-4-phosphopantothenoyl-cysteine + CMP + H+ + PPi  (cytosol)
   Genes: V3C99_000743
   Evidence: PMID 11923312, 12906824, 15893380

3. N-[(R)-4'-Phosphopantothenoyl]-L-cysteine carboxy-lyase, EC 4.1.1.36
   (R)-4-phosphopantothenoyl-cysteine + H+ ⇌ CO2 + phosphopantetheine  (cytosol)
   Genes: V3C99_016644
   Evidence: PMID 11923312, 13630913, 15893380, 4459135, 6061681

4. ATP:pantetheine-4'-phosphate adenylyltransferase, EC 2.7.7.3
   ATP + H+ + phosphopantetheine → dephospho-CoA + PPi  (cytosol)
   Genes: V3C99_004265
   Evidence: PMID 11923312, 11994049, 13163064, 15893380

5. ATP:dephospho-CoA 3'-phosphotransferase, EC 2.7.1.24
   ATP + dephospho-CoA → ADP + CoA + H+  (cytosol)
   Genes: V3C99_004265
   Evidence: PMID 11923312, 11994049, 13163064, 15893380

6. Dephospho-CoA nucleotidohydrolase, EC 3.6.1.9
   dephospho-CoA + H2O → AMP + 2 H+ + phosphopantetheine  (cytosol)
   Genes: V3C99_000727
   Evidence: PMID 11579996, 11946484

7. pantetheine-4'-phosphate phosphohydrolase
   H2O + phosphopantetheine → pantetheine + Pi  (cytosol)
   Genes: V3C99_017492

8. N-[(R)-4'-Phosphopantothenoyl]-L-cysteine carboxy-lyase, EC 4.1.1.36
   (R)-4-phosphopantothenoyl-cysteine + H+ → CO2 + phosphopantetheine  (mitochondria)
   Genes: V3C99_016644
   Evidence: PMID 11923312, 13630913, 15893380, 4459135, 6061681

9. [Acyl-carrier-protein] 4'-pantetheine-phosphohydrolase, EC 3.1.4.14
   H+ + mitoApo-[ACP] + phosphopantetheine → H2O + mitoACP  (mitochondria)
   Evidence: PMID 5553404, 5671058

10. ATP:pantetheine-4'-phosphate adenylyltransferase, EC 2.7.7.3
   ATP + H+ + phosphopantetheine → dephospho-CoA + PPi  (mitochondria)
   Genes: V3C99_004265
   Evidence: PMID 11923312, 11994049, 13163064, 15893380

11. ATP:dephospho-CoA 3'-phosphotransferase, EC 2.7.1.24
   ATP + dephospho-CoA → ADP + CoA + H+  (mitochondria)
   Genes: V3C99_004265
   Evidence: PMID 11923312, 11994049, 13163064, 15893380

12. Lysosomal Acid Phosphorylase (CoA)
   H2O + CoA → Pi + dephospho-CoA  (extracellular)

13. Pyrophasphatase (Dephospho Coenzyme A, Extracellular)
   H2O + dephospho-CoA → AMP + 2 H+ + phosphopantetheine  (extracellular)

14. Phosphatase, Extracellular
   H2O + phosphopantetheine → Pi + pantetheine  (extracellular)

15. Phosphopantothenate-Cysteine Ligase, EC 3.1.3.4
   ATP + cysteine + D-4-phosphopantothenate → (R)-4-phosphopantothenoyl-cysteine + AMP + H+ + PPi  (cytosol)
   Genes: V3C99_000743

16. [Acyl-carrier-protein] 4'-pantetheine-phosphohydrolase, EC 3.1.4.14
   [ACP] + H2O → apo-[ACP] + H+ + phosphopantetheine  (cytosol)
   Evidence: PMID 220505, 5671058

17. CoA:apo-[acyl-carrier-protein] pantetheinephosphotransferase, EC 2.7.8.-
   apo-[ACP] + CoA → [ACP] + H+ + PAP  (cytosol)
   Genes: V3C99_014698
   Evidence: PMID 12815048, 4561013

Genes: V3C99_004265, V3C99_014698, V3C99_000743, V3C99_016644, V3C99_000727, V3C99_017492